Menaquinone biosynthesis in Veillonella montpellierensis DNF00314

Class: Quinol/quinone metabolism. Proteins placed by automatic annotation (unreviewed entries).

Sub-pathway: menaquinol from 1,4-dihydroxy-2-naphthoate
Step 2 of 2: demethylmenaquinone methyltransferase (EC 2.1.1.163). Genes: menG (HMPREF0872_08475, A0A096BUL0)
  a 2-demethylmenaquinol + S-adenosyl-L-methionine = a menaquinol + S-adenosyl-L-homocysteine + H(+) [RHEA:42640]

Not placed at a step:
Member: o-succinylbenzoate--CoA ligase (EC 6.2.1.26). Genes: menE (HMPREF0872_08085, A0A096AH97)
  2-succinylbenzoate + ATP + CoA = 2-succinylbenzoyl-CoA + AMP + diphosphate [RHEA:17009]
Member: 2-succinyl-5-enolpyruvyl-6-hydroxy-3-cyclohexene-1-carboxylic-acid synthase (EC 2.2.1.9). Genes: menD (HMPREF0872_08070, A0A096AI25)
  isochorismate + 2-oxoglutarate + H(+) = 5-enolpyruvoyl-6-hydroxy-2-succinyl-cyclohex-3-ene-1-carboxylate + CO2 [RHEA:25593]
Member: 2-succinyl-6-hydroxy-2,4-cyclohexadiene-1-carboxylate synthase (EC 4.2.99.20). Genes: menH (HMPREF0872_08075, A0A096AIV4)
  5-enolpyruvoyl-6-hydroxy-2-succinyl-cyclohex-3-ene-1-carboxylate = (1R,6R)-6-hydroxy-2-succinyl-cyclohexa-2,4-diene-1-carboxylate + pyruvate [RHEA:25597]
Member: 1,4-dihydroxy-2-naphthoyl-CoA synthase (EC 4.1.3.36). Genes: menB (HMPREF0872_08080, A0A096BUU2)
  2-succinylbenzoyl-CoA + H(+) = 1,4-dihydroxy-2-naphthoyl-CoA + H2O [RHEA:26562]
Other members. Genes: HMPREF0872_08090 (A0A096CMH4), HMPREF0872_01940 (A0A096CRC6)
